A KEGG organism pathway
Organism: Shewanella mesophila (Prokaryotes > Bacteria > other Gammaproteobacteria > Shewanella)
Genes are placed on KEGG's reference pathway by orthology. The organism may not use every step.
Only part of this genome's gene assignments is listed here.

## Interactions and regulation (reference wiring, genes placed by orthology)
* K0I73_12420 [cheA] activates cheY/K0I73_01925 [cheY], K0I73_12415 [cheB] and K0I73_10240 [cheV]/K0I73_11895 [cheV]/K0I73_12635 [cheV] by phosphorylation.
* K0I73_12415 [cheB] activates and inhibits K0I73_00370 [mcp] group (K0I73_00370 [mcp], K0I73_01895 [mcp], K0I73_03280 [mcp], K0I73_04620 [mcp], K0I73_05010 [mcp], K0I73_06515 [mcp], K0I73_09940 [mcp], K0I73_10110 [mcp], K0I73_10800 [mcp], K0I73_10855 [mcp], K0I73_12750 [mcp], K0I73_14105 [mcp], K0I73_14560 [mcp], K0I73_14755 [mcp], K0I73_15060 [mcp], K0I73_16350 [mcp], K0I73_16620 [mcp], K0I73_17575 [mcp]) and K0I73_04495 [aer]/K0I73_06465 [aer]/K0I73_10305 [aer] by demethylation.
* K0I73_04495 [aer]/K0I73_06465 [aer]/K0I73_10305 [aer] activates the complex of K0I73_12395 [cheW]/K0I73_12400 [cheW] + K0I73_12420 [cheA].
* K0I73_00370 [mcp] group activates the complex of K0I73_12395 [cheW]/K0I73_12400 [cheW] + K0I73_12420 [cheA].
* cheY/K0I73_01925 [cheY] acts indirectly on the complex of fliN + fliM + fliG.
* The complex of fliN + fliM + fliG acts indirectly on pomA.
* K0I73_12630 [cheR] activates and inhibits K0I73_00370 [mcp] group and K0I73_04495 [aer]/K0I73_06465 [aer]/K0I73_10305 [aer] by methylation.
* fliN inhibits cheY/K0I73_01925 [cheY] by dephosphorylation.
* D-Ribose activates K0I73_04140 [rbsB].

## Genes
* K0I73_12630: protein-glutamate O-methyltransferase CheR [K00575; EC 2.1.1.80]
* fliG (K0I73_12515): flagellar motor switch protein FliG [K02410]
* fliM (K0I73_12485): flagellar motor switch protein FliM [K02416]
* fliN (K0I73_12480): flagellar motor switch protein FliN [K02417]
* pomA (K0I73_05555): flagellar motor protein PomA [K02556]
* K0I73_00370: methyl-accepting chemotaxis protein [K03406]
* K0I73_01895: methyl-accepting chemotaxis protein [K03406]
* K0I73_03280: methyl-accepting chemotaxis protein [K03406]
* K0I73_04620: methyl-accepting chemotaxis protein [K03406]
* K0I73_05010: methyl-accepting chemotaxis protein [K03406]
* K0I73_06515: methyl-accepting chemotaxis protein [K03406]
* K0I73_09940: methyl-accepting chemotaxis protein [K03406]
* K0I73_10110: methyl-accepting chemotaxis protein [K03406]
* K0I73_10800: methyl-accepting chemotaxis protein [K03406]
* K0I73_10855: methyl-accepting chemotaxis protein [K03406]
* K0I73_12750: methyl-accepting chemotaxis protein [K03406]
* K0I73_14105: methyl-accepting chemotaxis protein [K03406]
* K0I73_14560: methyl-accepting chemotaxis protein [K03406]
* K0I73_14755: methyl-accepting chemotaxis protein [K03406]
* K0I73_15060: cache domain-containing protein [K03406]
* K0I73_16350: methyl-accepting chemotaxis protein [K03406]
* K0I73_16620: methyl-accepting chemotaxis protein [K03406]
* K0I73_17575: methyl-accepting chemotaxis protein [K03406]
* K0I73_12420: chemotaxis protein CheA [K03407; EC 2.7.13.3]
* K0I73_12395: chemotaxis protein CheW [K03408]
* K0I73_12400: chemotaxis protein CheW [K03408]
* K0I73_12415: chemotaxis response regulator protein-glutamate methylesterase [K03412; EC 3.1.1.61, 3.5.1.44]
* K0I73_01925: response regulator [K03413]
* cheY (K0I73_12430): chemotaxis response regulator CheY [K03413]
* K0I73_10240: chemotaxis protein CheV [K03415]
* K0I73_11895: chemotaxis protein CheV [K03415]
* K0I73_12635: chemotaxis protein CheV [K03415]
* K0I73_04495: methyl-accepting chemotaxis protein [K03776]
* K0I73_06465: methyl-accepting chemotaxis protein [K03776]
* K0I73_10305: methyl-accepting chemotaxis protein [K03776]
* K0I73_04140: substrate-binding domain-containing protein [K10439]

Name of this pathway: Bacterial chemotaxis - Shewanella mesophila
KEGG pathway smes02030
Class: Cellular Processes > Cell motility
